Clusters of the STRING functional association network
Organism: Neobacillus drentensis
Each line gives the genes, then the name.

GCA_001636415_01669, GCA_001636415_01678, GCA_001636415_01832, GCA_001636415_03671, GCA_001636415_04908 -> Acid phosphatase homologues, and Long-chain fatty acid metabolic process
GCA_001636415_01277, GCA_001636415_01278, GCA_001636415_01279, GCA_001636415_01280, GCA_001636415_02696, GCA_001636415_05140, GCA_001636415_05141 -> Mixed, incl. Phosphorelay response regulator activity, and Positive regulation of molecular function
GCA_001636415_04910, GCA_001636415_04911, GCA_001636415_04912, GCA_001636415_04913, GCA_001636415_04914 -> Mixed, incl. SNARE associated Golgi protein, and Polysaccharide deacetylase
GCA_001636415_01857, GCA_001636415_01858, GCA_001636415_02989, GCA_001636415_05057, GCA_001636415_05058, GCA_001636415_05059, GCA_001636415_05060, GCA_001636415_05061, GCA_001636415_05062, GCA_001636415_05063, GCA_001636415_05064, GCA_001636415_05065, GCA_001636415_05066, GCA_001636415_05067, GCA_001636415_05068, GCA_001636415_05069, GCA_001636415_05070, GCA_001636415_05071, GCA_001636415_05072, GCA_001636415_05073, GCA_001636415_05074, GCA_001636415_05075, GCA_001636415_05077, GCA_001636415_05080, GCA_001636415_05081, GCA_001636415_05082, GCA_001636415_05083, GCA_001636415_05084, GCA_001636415_05087, GCA_001636415_05088, GCA_001636415_05089, GCA_001636415_05091, GCA_001636415_05093, GCA_001636415_05094, GCA_001636415_05095, GCA_001636415_05096, GCA_001636415_05097, GCA_001636415_05098 -> Cilium, and Flagellar assembly
GCA_001636415_05057, GCA_001636415_05058, GCA_001636415_05059, GCA_001636415_05060, GCA_001636415_05061, GCA_001636415_05062, GCA_001636415_05063, GCA_001636415_05064, GCA_001636415_05065, GCA_001636415_05066, GCA_001636415_05067, GCA_001636415_05068, GCA_001636415_05069, GCA_001636415_05070, GCA_001636415_05071, GCA_001636415_05072, GCA_001636415_05073, GCA_001636415_05074, GCA_001636415_05075, GCA_001636415_05077, GCA_001636415_05080, GCA_001636415_05081, GCA_001636415_05082, GCA_001636415_05084, GCA_001636415_05087, GCA_001636415_05088, GCA_001636415_05089, GCA_001636415_05091, GCA_001636415_05093, GCA_001636415_05094, GCA_001636415_05095, GCA_001636415_05097, GCA_001636415_05098 -> Cilium
GCA_001636415_05060, GCA_001636415_05061, GCA_001636415_05062, GCA_001636415_05063, GCA_001636415_05064, GCA_001636415_05065, GCA_001636415_05066, GCA_001636415_05067, GCA_001636415_05068, GCA_001636415_05069, GCA_001636415_05070, GCA_001636415_05071, GCA_001636415_05072, GCA_001636415_05073, GCA_001636415_05074, GCA_001636415_05075, GCA_001636415_05077, GCA_001636415_05080, GCA_001636415_05081, GCA_001636415_05082, GCA_001636415_05084, GCA_001636415_05088, GCA_001636415_05089, GCA_001636415_05093, GCA_001636415_05094, GCA_001636415_05095, GCA_001636415_05097, GCA_001636415_05098 -> Cilium
GCA_001636415_05060, GCA_001636415_05061, GCA_001636415_05062, GCA_001636415_05063, GCA_001636415_05064, GCA_001636415_05065, GCA_001636415_05066, GCA_001636415_05067, GCA_001636415_05068, GCA_001636415_05069, GCA_001636415_05070, GCA_001636415_05071, GCA_001636415_05072, GCA_001636415_05073, GCA_001636415_05074, GCA_001636415_05081 -> Bacterial-type flagellum basal body, and Bacterial-type flagellum assembly
GCA_001636415_05061, GCA_001636415_05062, GCA_001636415_05063, GCA_001636415_05065, GCA_001636415_05066 -> Bacterial-type flagellum assembly, and Type III flagellar switch regulator (C-ring) FliN C-term
GCA_001636415_05064, GCA_001636415_05071, GCA_001636415_05072, GCA_001636415_05073, GCA_001636415_05074 -> Bacterial-type flagellum basal body
GCA_001636415_05075, GCA_001636415_05077, GCA_001636415_05080, GCA_001636415_05088, GCA_001636415_05089 -> Bacterial-type flagellum hook, and Type III flagellar switch regulator (C-ring) FliN C-term
GCA_001636415_04469, GCA_001636415_04470, GCA_001636415_04471, GCA_001636415_04473, GCA_001636415_04474 -> Mixed, incl. Putative manganese efflux pump, and Zinc finger found in FPG and IleRS
GCA_001636415_02677, GCA_001636415_02678, GCA_001636415_02679, GCA_001636415_02680, GCA_001636415_02681, GCA_001636415_02682, GCA_001636415_02683, GCA_001636415_02684, GCA_001636415_02685, GCA_001636415_02686 -> Mixed, incl. Chromate transport, and Alkaline phosphatase activity
GCA_001636415_02681, GCA_001636415_02682, GCA_001636415_02683, GCA_001636415_02684, GCA_001636415_02685 -> ABC-2 family transporter protein, and Two-component regulatory system
GCA_001636415_00839, GCA_001636415_01795, GCA_001636415_02215, GCA_001636415_02228, GCA_001636415_02688 -> Acid phosphatase homologues, and CoA-ligase activity
GCA_001636415_00221, GCA_001636415_00767, GCA_001636415_00830, GCA_001636415_00957, GCA_001636415_00958, GCA_001636415_00959, GCA_001636415_00960, GCA_001636415_01283, GCA_001636415_01284, GCA_001636415_01372, GCA_001636415_02212, GCA_001636415_02214, GCA_001636415_02394, GCA_001636415_02395, GCA_001636415_03166, GCA_001636415_03167, GCA_001636415_03242, GCA_001636415_03301, GCA_001636415_03523, GCA_001636415_03849, GCA_001636415_04125, GCA_001636415_04724, GCA_001636415_04865 -> Mixed, incl. Bacterial regulatory protein, Fis family, and Motif C-terminal to PAS motifs (likely to contribute to PAS structural domain)
GCA_001636415_00221, GCA_001636415_00767, GCA_001636415_00830, GCA_001636415_01283, GCA_001636415_01284, GCA_001636415_01372, GCA_001636415_02212, GCA_001636415_02214, GCA_001636415_02394, GCA_001636415_02395, GCA_001636415_03242, GCA_001636415_03301, GCA_001636415_03523, GCA_001636415_03849, GCA_001636415_04125, GCA_001636415_04724, GCA_001636415_04865 -> Bacterial regulatory protein, Fis family, and Motif C-terminal to PAS motifs (likely to contribute to PAS structural domain)
GCA_001636415_00221, GCA_001636415_00767, GCA_001636415_00830, GCA_001636415_01372, GCA_001636415_03242, GCA_001636415_03301, GCA_001636415_03523, GCA_001636415_03849, GCA_001636415_04125, GCA_001636415_04724, GCA_001636415_04865 -> Bacterial regulatory protein, Fis family, and Tetratricopeptide repeat
GCA_001636415_00830, GCA_001636415_01372, GCA_001636415_03242, GCA_001636415_03849, GCA_001636415_04865 -> Bacterial regulatory protein, Fis family, and DNA-binding transcription activator activity
GCA_001636415_00027, GCA_001636415_00028, GCA_001636415_00029, GCA_001636415_00785, GCA_001636415_00786, GCA_001636415_00797, GCA_001636415_00798, GCA_001636415_00820, GCA_001636415_00821, GCA_001636415_00927, GCA_001636415_00929, GCA_001636415_00930, GCA_001636415_00931, GCA_001636415_00933, GCA_001636415_00937, GCA_001636415_00938, GCA_001636415_00939, GCA_001636415_00940, GCA_001636415_00941, GCA_001636415_01063, GCA_001636415_01204, GCA_001636415_01205, GCA_001636415_01207, GCA_001636415_01208, GCA_001636415_01215, GCA_001636415_02328, GCA_001636415_02329, GCA_001636415_02374, GCA_001636415_02620, GCA_001636415_02835, GCA_001636415_02836, GCA_001636415_03198, GCA_001636415_03199, GCA_001636415_03358 -> Mixed, incl. Histidine kinase, and Helix_turn_helix, arabinose operon control protein
GCA_001636415_00027, GCA_001636415_00028, GCA_001636415_00029, GCA_001636415_00785, GCA_001636415_00786, GCA_001636415_00797, GCA_001636415_00798, GCA_001636415_00820, GCA_001636415_00821, GCA_001636415_01204, GCA_001636415_01205, GCA_001636415_01207, GCA_001636415_01208, GCA_001636415_01215, GCA_001636415_02328, GCA_001636415_02329, GCA_001636415_02620, GCA_001636415_03198, GCA_001636415_03199 -> Histidine kinase, and Helix_turn_helix, arabinose operon control protein
GCA_001636415_00027, GCA_001636415_00028, GCA_001636415_00029, GCA_001636415_00797, GCA_001636415_00798, GCA_001636415_00820, GCA_001636415_00821, GCA_001636415_01204, GCA_001636415_01205, GCA_001636415_02328, GCA_001636415_02329, GCA_001636415_03198, GCA_001636415_03199 -> Histidine kinase, and Helix_turn_helix, arabinose operon control protein
GCA_001636415_00797, GCA_001636415_00798, GCA_001636415_01204, GCA_001636415_01205, GCA_001636415_02328, GCA_001636415_02329, GCA_001636415_03198, GCA_001636415_03199 -> Histidine kinase, and Helix_turn_helix, arabinose operon control protein
GCA_001636415_00785, GCA_001636415_00786, GCA_001636415_01207, GCA_001636415_01208, GCA_001636415_01215, GCA_001636415_02620 -> Helix_turn_helix, arabinose operon control protein, and Histidine kinase
GCA_001636415_00927, GCA_001636415_00929, GCA_001636415_00930, GCA_001636415_00931, GCA_001636415_00933, GCA_001636415_00937, GCA_001636415_00938, GCA_001636415_00939, GCA_001636415_00940, GCA_001636415_00941 -> Mixed, incl. Mannosidase activity, and Glycosyl hydrolase family 85
GCA_001636415_00927, GCA_001636415_00929, GCA_001636415_00930, GCA_001636415_00931, GCA_001636415_00933 -> Mannosidase activity, and Glycosyl hydrolase family 85
GCA_001636415_00937, GCA_001636415_00938, GCA_001636415_00939, GCA_001636415_00940, GCA_001636415_00941 -> Mixed, incl. Bacterial extracellular solute-binding protein, and Histidine kinase
GCA_001636415_02396, GCA_001636415_02397, GCA_001636415_02398, GCA_001636415_02399, GCA_001636415_02400 -> Mixed, incl. Transcriptional regulator PadR-like family, and Peptidyl-histidine phosphorylation
GCA_001636415_01447, GCA_001636415_01622, GCA_001636415_01623, GCA_001636415_01624, GCA_001636415_02667, GCA_001636415_02668, GCA_001636415_02669, GCA_001636415_02939, GCA_001636415_02940, GCA_001636415_02941, GCA_001636415_02943, GCA_001636415_02944 -> Mixed, incl. Transporter associated domain, and Helix_turn_helix, mercury resistance
GCA_001636415_01447, GCA_001636415_01622, GCA_001636415_01623, GCA_001636415_01624, GCA_001636415_02943, GCA_001636415_02944 -> Transporter associated domain, and Helix_turn_helix, mercury resistance
GCA_001636415_02485, GCA_001636415_02486, GCA_001636415_02488, GCA_001636415_02489, GCA_001636415_02791, GCA_001636415_02792 -> Mixed, incl. Protein of unknown function (DUF3147), and Response to herbicide
GCA_001636415_00084, GCA_001636415_00085, GCA_001636415_02074, GCA_001636415_04186, GCA_001636415_04187, GCA_001636415_04203, GCA_001636415_04204, GCA_001636415_04205, GCA_001636415_04206, GCA_001636415_04207, GCA_001636415_04208, GCA_001636415_04209, GCA_001636415_04291, GCA_001636415_04293, GCA_001636415_04388, GCA_001636415_04389, GCA_001636415_04390, GCA_001636415_04391, GCA_001636415_04392, GCA_001636415_04393, GCA_001636415_04394, GCA_001636415_04395, GCA_001636415_04396, GCA_001636415_04398, GCA_001636415_04399, GCA_001636415_04400, GCA_001636415_04566, GCA_001636415_04938, GCA_001636415_04939 -> Mixed, incl. Horizontal gene transfer, and Pilus organization
GCA_001636415_02074, GCA_001636415_04186, GCA_001636415_04187, GCA_001636415_04203, GCA_001636415_04204, GCA_001636415_04205, GCA_001636415_04206, GCA_001636415_04207, GCA_001636415_04208, GCA_001636415_04209, GCA_001636415_04291, GCA_001636415_04293, GCA_001636415_04388, GCA_001636415_04389, GCA_001636415_04390, GCA_001636415_04391, GCA_001636415_04392, GCA_001636415_04393, GCA_001636415_04394, GCA_001636415_04395, GCA_001636415_04396, GCA_001636415_04566, GCA_001636415_04938, GCA_001636415_04939 -> Horizontal gene transfer, and Pilus organization
GCA_001636415_02074, GCA_001636415_04186, GCA_001636415_04187, GCA_001636415_04204, GCA_001636415_04207, GCA_001636415_04291, GCA_001636415_04293, GCA_001636415_04388, GCA_001636415_04389, GCA_001636415_04390, GCA_001636415_04391, GCA_001636415_04392, GCA_001636415_04393, GCA_001636415_04394, GCA_001636415_04395, GCA_001636415_04396, GCA_001636415_04566, GCA_001636415_04938, GCA_001636415_04939 -> Horizontal gene transfer, and Pilus organization
GCA_001636415_02074, GCA_001636415_04186, GCA_001636415_04187, GCA_001636415_04204, GCA_001636415_04207, GCA_001636415_04291, GCA_001636415_04293, GCA_001636415_04566, GCA_001636415_04938, GCA_001636415_04939 -> Horizontal gene transfer
GCA_001636415_04186, GCA_001636415_04187, GCA_001636415_04204, GCA_001636415_04207, GCA_001636415_04566 -> Mixed, incl. Type II protein secretion system complex, and Type II secretion system (T2SS), protein F
GCA_001636415_00225, GCA_001636415_00227, GCA_001636415_00228, GCA_001636415_00232, GCA_001636415_04440 -> Mixed, incl. YsiA-like protein, C-terminal region, and 4Fe-4S dicluster domain
GCA_001636415_04388, GCA_001636415_04389, GCA_001636415_04390, GCA_001636415_04391, GCA_001636415_04392, GCA_001636415_04393, GCA_001636415_04395 -> Mixed, incl. Pilus assembly, and Type IV leader peptidase family
GCA_001636415_04203, GCA_001636415_04205, GCA_001636415_04206, GCA_001636415_04208, GCA_001636415_04209 -> Mixed, incl. Prokaryotic N-terminal methylation motif
GCA_001636415_00010, GCA_001636415_00011, GCA_001636415_00565, GCA_001636415_01359, GCA_001636415_02100, GCA_001636415_03203, GCA_001636415_03204, GCA_001636415_03205, GCA_001636415_04099, GCA_001636415_04830, GCA_001636415_04831, GCA_001636415_04832, GCA_001636415_04833, GCA_001636415_04834, GCA_001636415_04835, GCA_001636415_04836, GCA_001636415_04837, GCA_001636415_04838, GCA_001636415_04839, GCA_001636415_04840, GCA_001636415_04841, GCA_001636415_04842, GCA_001636415_04843, GCA_001636415_04844, GCA_001636415_04845 -> Mixed, incl. Polysaccharide deacetylase, and Regulation of cell killing
GCA_001636415_04830, GCA_001636415_04831, GCA_001636415_04832, GCA_001636415_04833, GCA_001636415_04835, GCA_001636415_04836, GCA_001636415_04837, GCA_001636415_04838, GCA_001636415_04839, GCA_001636415_04840, GCA_001636415_04841, GCA_001636415_04842, GCA_001636415_04843, GCA_001636415_04844, GCA_001636415_04845 -> Mixed, incl. Regulation of cell killing, and Type II secretion system (T2SS), protein F
